Degradation of flavonoids - Dactylosporangium roseum
KEGG pathway dros00946
Organism: Dactylosporangium roseum (Prokaryotes > Bacteria > Actinomycetota > Dactylosporangium)
Derived from the reference map by orthology, which does not show that the pathway is active here.
Only part of this genome's gene assignments is listed here.
Class: Metabolism > Biosynthesis of other secondary metabolites

Reactions:
  Daidzin => Daidzein. Daidzin + H2O <=> Daidzein + beta-D-Glucose (R13051, EC 3.2.1.21). Catalysed by beta-glucosidase: Drose_09135, Drose_10105, Drose_30325.
  Genistin => Genistein. Genistin + H2O <=> Genistein + beta-D-Glucose (R13052, EC 3.2.1.21). Catalysed by beta-glucosidase: Drose_09135, Drose_10105, Drose_30325.
  Isoquercitrin => Quercetin. Isoquercitrin + H2O <=> Quercetin + beta-D-Glucose (R13065, EC 3.2.1.21). Catalysed by beta-glucosidase: Drose_09135, Drose_10105, Drose_30325.
  Naringenin 7-O-beta-D-glucoside => Naringenin. Naringenin 7-O-beta-D-glucoside + H2O <=> Naringenin + beta-D-Glucose (R13081, EC 3.2.1.21). Catalysed by beta-glucosidase: Drose_09135, Drose_10105, Drose_30325.
